# RNA processing > spliceosome-mediated pre-mRNA splicing > spliceosome-associated non-snRNP factor activities > RNA helicase *(DEAH9)

Organism: Solanum tuberosum
Source: MapMan bin assignment (Mercator4 v7, UniTato)

Genes assigned to this bin (1):
- Soltu.DM.09G030570

Identifier: 15.1.6.18
Parent bin: RNA processing > spliceosome-mediated pre-mRNA splicing > spliceosome-associated non-snRNP factor activities
